# Thhalv10021708m.g targets

Organism: Eutrema salsugineum
Source: PlantRegMap
Method: promoter motif matches that lie in conserved elements or pass the FunTFBS conservation filter

Targets with a functional binding site (FunTFBS) (65):
Thhalv10021318m.g, Thhalv10015583m.g, Thhalv10011865m.g, Thhalv10020471m.g, Thhalv10022101m.g, Thhalv10016195m.g, Thhalv10022104m.g, Thhalv10025699m.g, Thhalv10015374m.g, Thhalv10028440m.g, Thhalv10026847m.g, Thhalv10013439m.g, Thhalv10019111m.g, Thhalv10005993m.g, Thhalv10003570m.g, Thhalv10005579m.g, Thhalv10017359m.g, Thhalv10021980m.g, Thhalv10014150m.g, Thhalv10007730m.g, Thhalv10021920m.g, Thhalv10004224m.g, Thhalv10003345m.g, Thhalv10007203m.g, Thhalv10027387m.g,
Thhalv10010815m.g, Thhalv10025117m.g, Thhalv10006685m.g, Thhalv10008610m.g, Thhalv10027497m.g, Thhalv10008605m.g, Thhalv10004295m.g, Thhalv10006502m.g, Thhalv10026193m.g, Thhalv10025856m.g, Thhalv10011847m.g, Thhalv10015847m.g, Thhalv10004102m.g, Thhalv10015155m.g, Thhalv10024402m.g, Thhalv10018133m.g, Thhalv10023063m.g, Thhalv10010782m.g, Thhalv10026014m.g, Thhalv10000412m.g, Thhalv10029492m.g, Thhalv10022485m.g, Thhalv10015815m.g, Thhalv10011011m.g, Thhalv10001406m.g,
Thhalv10020556m.g, Thhalv10005797m.g, Thhalv10001740m.g, Thhalv10007935m.g, Thhalv10016355m.g, Thhalv10003513m.g, Thhalv10014998m.g, Thhalv10014394m.g, Thhalv10017089m.g, Thhalv10020199m.g, Thhalv10025046m.g, Thhalv10027593m.g, Thhalv10022963m.g, Thhalv10014152m.g, Thhalv10008270m.g

Targets with a motif in a conserved element (549):
Thhalv10000110m.g, Thhalv10000221m.g, Thhalv10000332m.g, Thhalv10000375m.g, Thhalv10000497m.g, Thhalv10000501m.g, Thhalv10000626m.g, Thhalv10000729m.g, Thhalv10000774m.g, Thhalv10000776m.g, Thhalv10000819m.g, Thhalv10000926m.g, Thhalv10000959m.g, Thhalv10000963m.g, Thhalv10001097m.g, Thhalv10001158m.g, Thhalv10001243m.g, Thhalv10001247m.g, Thhalv10001295m.g, Thhalv10001326m.g, Thhalv10001465m.g, Thhalv10001525m.g, Thhalv10001634m.g, Thhalv10001700m.g, Thhalv10001727m.g,
Thhalv10001736m.g, Thhalv10001760m.g, Thhalv10001860m.g, Thhalv10001898m.g, Thhalv10001920m.g, Thhalv10001934m.g, Thhalv10001987m.g, Thhalv10002053m.g, Thhalv10002252m.g, Thhalv10002311m.g, Thhalv10002385m.g, Thhalv10002526m.g, Thhalv10002570m.g, Thhalv10002622m.g, Thhalv10002636m.g, Thhalv10002930m.g, Thhalv10003290m.g, Thhalv10003357m.g, Thhalv10003412m.g, Thhalv10003630m.g, Thhalv10003664m.g, Thhalv10003689m.g, Thhalv10003806m.g, Thhalv10003851m.g, Thhalv10003891m.g,
Thhalv10004020m.g, Thhalv10004022m.g, Thhalv10004049m.g, Thhalv10004156m.g, Thhalv10004265m.g, Thhalv10004273m.g, Thhalv10004321m.g, Thhalv10004330m.g, Thhalv10004444m.g, Thhalv10004454m.g, Thhalv10004478m.g, Thhalv10004507m.g, Thhalv10004575m.g, Thhalv10004604m.g, Thhalv10004614m.g, Thhalv10004637m.g, Thhalv10004663m.g, Thhalv10004757m.g, Thhalv10004794m.g, Thhalv10004846m.g, Thhalv10004889m.g, Thhalv10004905m.g, Thhalv10005005m.g, Thhalv10005065m.g, Thhalv10005069m.g,
Thhalv10005227m.g, Thhalv10005299m.g, Thhalv10005309m.g, Thhalv10005370m.g, Thhalv10005380m.g, Thhalv10005493m.g, Thhalv10005524m.g, Thhalv10005739m.g, Thhalv10005749m.g, Thhalv10005783m.g, Thhalv10005829m.g, Thhalv10005830m.g, Thhalv10005910m.g, Thhalv10006035m.g, Thhalv10006045m.g, Thhalv10006142m.g, Thhalv10006171m.g, Thhalv10006226m.g, Thhalv10006285m.g, Thhalv10006291m.g, Thhalv10006331m.g, Thhalv10006354m.g, Thhalv10006377m.g, Thhalv10006390m.g, Thhalv10006472m.g,
Thhalv10006498m.g, Thhalv10006499m.g, Thhalv10006512m.g, Thhalv10006642m.g, Thhalv10006694m.g, Thhalv10006987m.g, Thhalv10007000m.g, Thhalv10007114m.g, Thhalv10007138m.g, Thhalv10007206m.g, Thhalv10007232m.g, Thhalv10007264m.g, Thhalv10007281m.g, Thhalv10007346m.g, Thhalv10007462m.g, Thhalv10007490m.g, Thhalv10007523m.g, Thhalv10007602m.g, Thhalv10007669m.g, Thhalv10007771m.g, Thhalv10007881m.g, Thhalv10007884m.g, Thhalv10008065m.g, Thhalv10008308m.g, Thhalv10008444m.g,
Thhalv10008487m.g, Thhalv10008494m.g, Thhalv10008511m.g, Thhalv10008513m.g, Thhalv10008541m.g, Thhalv10008566m.g, Thhalv10008571m.g, Thhalv10008639m.g, Thhalv10008651m.g, Thhalv10008679m.g, Thhalv10008754m.g, Thhalv10008916m.g, Thhalv10008995m.g, Thhalv10009028m.g, Thhalv10009051m.g, Thhalv10009082m.g, Thhalv10009090m.g, Thhalv10009114m.g, Thhalv10009133m.g, Thhalv10009177m.g, Thhalv10009286m.g, Thhalv10009322m.g, Thhalv10009328m.g, Thhalv10009351m.g, Thhalv10009395m.g,
Thhalv10009435m.g, Thhalv10009439m.g, Thhalv10009456m.g, Thhalv10009466m.g, Thhalv10009531m.g, Thhalv10009618m.g, Thhalv10009632m.g, Thhalv10009634m.g, Thhalv10009694m.g, Thhalv10009734m.g, Thhalv10009789m.g, Thhalv10009812m.g, Thhalv10009826m.g, Thhalv10009861m.g, Thhalv10009862m.g, Thhalv10009918m.g, Thhalv10009966m.g, Thhalv10010000m.g, Thhalv10010015m.g, Thhalv10010040m.g, Thhalv10010041m.g, Thhalv10010085m.g, Thhalv10010207m.g, Thhalv10010243m.g, Thhalv10010248m.g,
Thhalv10010272m.g, Thhalv10010374m.g, Thhalv10010396m.g, Thhalv10010540m.g, Thhalv10010710m.g, Thhalv10010732m.g, Thhalv10010736m.g, Thhalv10010805m.g, Thhalv10010849m.g, Thhalv10010864m.g, Thhalv10010891m.g, Thhalv10010907m.g, Thhalv10011026m.g, Thhalv10011035m.g, Thhalv10011054m.g, Thhalv10011071m.g, Thhalv10011144m.g, Thhalv10011150m.g, Thhalv10011163m.g, Thhalv10011297m.g, Thhalv10011398m.g, Thhalv10011410m.g, Thhalv10011416m.g, Thhalv10011419m.g, Thhalv10011423m.g,
Thhalv10011678m.g, Thhalv10011698m.g, Thhalv10011918m.g, Thhalv10011938m.g, Thhalv10011996m.g, Thhalv10012033m.g, Thhalv10012117m.g, Thhalv10012120m.g, Thhalv10012226m.g, Thhalv10012314m.g, Thhalv10012317m.g, Thhalv10012452m.g, Thhalv10012497m.g, Thhalv10012578m.g, Thhalv10012581m.g, Thhalv10012603m.g, Thhalv10012625m.g, Thhalv10012661m.g, Thhalv10012692m.g, Thhalv10012775m.g, Thhalv10012795m.g, Thhalv10012841m.g, Thhalv10012846m.g, Thhalv10012892m.g, Thhalv10012939m.g,
Thhalv10012948m.g, Thhalv10013013m.g, Thhalv10013049m.g, Thhalv10013061m.g, Thhalv10013095m.g, Thhalv10013106m.g, Thhalv10013155m.g, Thhalv10013266m.g, Thhalv10013312m.g, Thhalv10013319m.g, Thhalv10013399m.g, Thhalv10013419m.g, Thhalv10013464m.g, Thhalv10013475m.g, Thhalv10013566m.g, Thhalv10013631m.g, Thhalv10013662m.g, Thhalv10013668m.g, Thhalv10013675m.g, Thhalv10013725m.g, Thhalv10013781m.g, Thhalv10013789m.g, Thhalv10013792m.g, Thhalv10013849m.g, Thhalv10013864m.g,
Thhalv10013894m.g, Thhalv10013956m.g, Thhalv10013978m.g, Thhalv10014022m.g, Thhalv10014103m.g, Thhalv10014140m.g, Thhalv10014193m.g, Thhalv10014228m.g, Thhalv10014285m.g, Thhalv10014371m.g, Thhalv10014494m.g, Thhalv10014524m.g, Thhalv10014525m.g, Thhalv10014545m.g, Thhalv10014619m.g, Thhalv10014630m.g, Thhalv10014668m.g, Thhalv10014691m.g, Thhalv10014856m.g, Thhalv10014934m.g, Thhalv10014941m.g, Thhalv10015023m.g, Thhalv10015037m.g, Thhalv10015079m.g, Thhalv10015114m.g,
Thhalv10015150m.g, Thhalv10015286m.g, Thhalv10015294m.g, Thhalv10015330m.g, Thhalv10015338m.g, Thhalv10015348m.g, Thhalv10015372m.g, Thhalv10015385m.g, Thhalv10015457m.g, Thhalv10015538m.g, Thhalv10015560m.g, Thhalv10015661m.g, Thhalv10015666m.g, Thhalv10015677m.g, Thhalv10015723m.g, Thhalv10015725m.g, Thhalv10015748m.g, Thhalv10015836m.g, Thhalv10015931m.g, Thhalv10016003m.g, Thhalv10016031m.g, Thhalv10016073m.g, Thhalv10016100m.g, Thhalv10016111m.g, Thhalv10016190m.g,
Thhalv10016206m.g, Thhalv10016382m.g, Thhalv10016421m.g, Thhalv10016426m.g, Thhalv10016439m.g, Thhalv10016487m.g, Thhalv10016594m.g, Thhalv10016612m.g, Thhalv10016632m.g, Thhalv10016674m.g, Thhalv10016702m.g, Thhalv10016721m.g, Thhalv10016724m.g, Thhalv10016784m.g, Thhalv10016836m.g, Thhalv10016876m.g, Thhalv10016906m.g, Thhalv10016907m.g, Thhalv10016977m.g, Thhalv10017119m.g, Thhalv10017139m.g, Thhalv10017174m.g, Thhalv10017223m.g, Thhalv10017264m.g, Thhalv10017305m.g,
Thhalv10017380m.g, Thhalv10017485m.g, Thhalv10017598m.g, Thhalv10017624m.g, Thhalv10017729m.g, Thhalv10017964m.g, Thhalv10017984m.g, Thhalv10018005m.g, Thhalv10018020m.g, Thhalv10018069m.g, Thhalv10018098m.g, Thhalv10018218m.g, Thhalv10018330m.g, Thhalv10018367m.g, Thhalv10018382m.g, Thhalv10018571m.g, Thhalv10018573m.g, Thhalv10018590m.g, Thhalv10018677m.g, Thhalv10018763m.g, Thhalv10018808m.g, Thhalv10018964m.g, Thhalv10019008m.g, Thhalv10019087m.g, Thhalv10019097m.g,
Thhalv10019220m.g, Thhalv10019264m.g, Thhalv10019340m.g, Thhalv10019495m.g, Thhalv10019655m.g, Thhalv10019680m.g, Thhalv10019681m.g, Thhalv10019704m.g, Thhalv10019722m.g, Thhalv10019817m.g, Thhalv10019887m.g, Thhalv10019904m.g, Thhalv10020014m.g, Thhalv10020020m.g, Thhalv10020173m.g, Thhalv10020232m.g, Thhalv10020301m.g, Thhalv10020372m.g, Thhalv10020453m.g, Thhalv10020505m.g, Thhalv10020591m.g, Thhalv10020789m.g, Thhalv10020792m.g, Thhalv10020793m.g, Thhalv10020836m.g,
Thhalv10020903m.g, Thhalv10020940m.g, Thhalv10020987m.g, Thhalv10021010m.g, Thhalv10021021m.g, Thhalv10021027m.g, Thhalv10021048m.g, Thhalv10021055m.g, Thhalv10021071m.g, Thhalv10021164m.g, Thhalv10021243m.g, Thhalv10021302m.g, Thhalv10021458m.g, Thhalv10021481m.g, Thhalv10021505m.g, Thhalv10021602m.g, Thhalv10021604m.g, Thhalv10021634m.g, Thhalv10021667m.g, Thhalv10021702m.g, Thhalv10021717m.g, Thhalv10021775m.g, Thhalv10021776m.g, Thhalv10021795m.g, Thhalv10021872m.g,
Thhalv10021897m.g, Thhalv10021919m.g, Thhalv10021987m.g, Thhalv10022040m.g, Thhalv10022049m.g, Thhalv10022051m.g, Thhalv10022057m.g, Thhalv10022198m.g, Thhalv10022203m.g, Thhalv10022242m.g, Thhalv10022278m.g, Thhalv10022300m.g, Thhalv10022319m.g, Thhalv10022329m.g, Thhalv10022338m.g, Thhalv10022368m.g, Thhalv10022527m.g, Thhalv10022536m.g, Thhalv10022555m.g, Thhalv10022960m.g, Thhalv10023006m.g, Thhalv10023032m.g, Thhalv10023056m.g, Thhalv10023091m.g, Thhalv10023099m.g,
Thhalv10023128m.g, Thhalv10023276m.g, Thhalv10023423m.g, Thhalv10023520m.g, Thhalv10023622m.g, Thhalv10023636m.g, Thhalv10023644m.g, Thhalv10023661m.g, Thhalv10023722m.g, Thhalv10023744m.g, Thhalv10023921m.g, Thhalv10023930m.g, Thhalv10023999m.g, Thhalv10024028m.g, Thhalv10024037m.g, Thhalv10024196m.g, Thhalv10024204m.g, Thhalv10024265m.g, Thhalv10024275m.g, Thhalv10024296m.g, Thhalv10024302m.g, Thhalv10024341m.g, Thhalv10024371m.g, Thhalv10024444m.g, Thhalv10024488m.g,
Thhalv10024509m.g, Thhalv10024581m.g, Thhalv10024633m.g, Thhalv10024694m.g, Thhalv10024741m.g, Thhalv10024768m.g, Thhalv10024773m.g, Thhalv10024807m.g, Thhalv10024846m.g, Thhalv10024865m.g, Thhalv10024896m.g, Thhalv10024949m.g, Thhalv10025043m.g, Thhalv10025111m.g, Thhalv10025186m.g, Thhalv10025215m.g, Thhalv10025252m.g, Thhalv10025289m.g, Thhalv10025351m.g, Thhalv10025371m.g, Thhalv10025510m.g, Thhalv10025527m.g, Thhalv10025529m.g, Thhalv10025537m.g, Thhalv10025539m.g,
Thhalv10025623m.g, Thhalv10025672m.g, Thhalv10025712m.g, Thhalv10025797m.g, Thhalv10025822m.g, Thhalv10025823m.g, Thhalv10025829m.g, Thhalv10025871m.g, Thhalv10025907m.g, Thhalv10025943m.g, Thhalv10025960m.g, Thhalv10025961m.g, Thhalv10025981m.g, Thhalv10025997m.g, Thhalv10026090m.g, Thhalv10026108m.g, Thhalv10026231m.g, Thhalv10026293m.g, Thhalv10026310m.g, Thhalv10026328m.g, Thhalv10026432m.g, Thhalv10026441m.g, Thhalv10026538m.g, Thhalv10026563m.g, Thhalv10026583m.g,
Thhalv10026595m.g, Thhalv10026809m.g, Thhalv10026821m.g, Thhalv10026866m.g, Thhalv10026911m.g, Thhalv10026945m.g, Thhalv10026985m.g, Thhalv10027024m.g, Thhalv10027044m.g, Thhalv10027100m.g, Thhalv10027161m.g, Thhalv10027166m.g, Thhalv10027216m.g, Thhalv10027225m.g, Thhalv10027291m.g, Thhalv10027346m.g, Thhalv10027360m.g, Thhalv10027389m.g, Thhalv10027433m.g, Thhalv10027461m.g, Thhalv10027467m.g, Thhalv10027502m.g, Thhalv10027540m.g, Thhalv10027580m.g, Thhalv10027587m.g,
Thhalv10027647m.g, Thhalv10027657m.g, Thhalv10027773m.g, Thhalv10027905m.g, Thhalv10028084m.g, Thhalv10028125m.g, Thhalv10028243m.g, Thhalv10028245m.g, Thhalv10028293m.g, Thhalv10028294m.g, Thhalv10028368m.g, Thhalv10028432m.g, Thhalv10028830m.g, Thhalv10028905m.g, Thhalv10029130m.g, Thhalv10029166m.g, Thhalv10029172m.g, Thhalv10029210m.g, Thhalv10029277m.g, Thhalv10029281m.g, Thhalv10029288m.g, Thhalv10029393m.g, Thhalv10029403m.g, Thhalv10029447m.g
